Glycerophospholipid metabolism in Pueribacillus theae

Class: Membrane lipid metabolism. Proteins placed by automatic annotation (unreviewed entries).

Member: glycerol-3-phosphate dehydrogenase [NAD(P)(+)] (EC 1.1.1.94); glycerol-3-phosphate dehydrogenase (NAD(+)) (EC 1.1.1.8). Genes: gpsA (DCC39_06165, A0A2U1K5X9)
  sn-glycerol 3-phosphate + NAD(+) = dihydroxyacetone phosphate + NADH + H(+) [RHEA:11092]
  sn-glycerol 3-phosphate + NADP(+) = dihydroxyacetone phosphate + NADPH + H(+) [RHEA:11096]
Member: heptaprenylglyceryl phosphate synthase (EC 2.5.1.n9). Genes: pcrB (DCC39_11485, A0A2U1JYM9)
  sn-glycerol 1-phosphate + all-trans-heptaprenyl diphosphate = 3-heptaprenyl-sn-glycero-1-phosphate + diphosphate [RHEA:33495]
